5-phospho-alpha-D-ribose 1-diphosphate biosynthesis in Billgrantia pellis

Class: Metabolic intermediate biosynthesis. Proteins placed by automatic annotation (unreviewed entries).

Sub-pathway: 5-phospho-alpha-D-ribose 1-diphosphate from D-ribose 5-phosphate (route I)
Step 1 of 1: ribose-phosphate diphosphokinase (EC 2.7.6.1). Genes: prs (F0A17_00585, A0A7V7KJE8)
  D-ribose 5-phosphate + ATP = 5-phospho-alpha-D-ribose 1-diphosphate + AMP + H(+) [RHEA:15609]

Sub-pathway: 5-phospho-alpha-D-ribose 1-diphosphate from D-ribose 5-phosphate (route II)
Step 3 of 3: ribose 1,5-bisphosphate phosphokinase (EC 2.7.4.23). Genes: phnN (F0A17_18405, A0A7V7FYE1)
  alpha-D-ribose 1,5-bisphosphate + ATP = 5-phospho-alpha-D-ribose 1-diphosphate + ADP [RHEA:20109]

Not placed at a step:
Member: phosphopentomutase (EC 5.4.2.7). Genes: deoB (F0A17_17710, A0A7V7FXB2)
  2-deoxy-alpha-D-ribose 1-phosphate = 2-deoxy-D-ribose 5-phosphate [RHEA:27658]
  alpha-D-ribose 1-phosphate = D-ribose 5-phosphate [RHEA:18793]
